One subsystem of EMBL GEMs Hymenobacter daecheongensis DSM 21074, a genome-scale metabolic model of Hymenobacter daecheongensis DSM 21074: 14 reactions and 15 genes.
The model file names no subsystems; reactions are grouped by the subsystem or pathway that their identifiers have in BiGG, VMH, KEGG or MetaCyc, so a group may be only a fragment of its pathway.

- ATP + Alpha-D-Ribose 5-phosphate ⇌ AMP + H+ + 5-Phospho-alpha-D-ribose 1-diphosphate in the cytosol. Phosphoribosylpyrophosphate synthetase (EC 2.7.6.1), encoded by WP_073109264.1.
- ATP + 5-Phospho-alpha-D-ribose 1-diphosphate → Diphosphate + 1-(5-Phosphoribosyl)-ATP in the cytosol. ATP phosphoribosyltransferase (EC 2.4.2.17), encoded by WP_073109787.1.
- H2O + 1-(5-Phosphoribosyl)-ATP → H+ + Diphosphate + 1-(5-Phosphoribosyl)-AMP in the cytosol. Phosphoribosyl-ATP pyrophosphatase (EC 3.6.1.31), encoded by WP_073109790.1 or WP_073109805.1.
- H2O + 1-(5-Phosphoribosyl)-AMP → 1-(5-Phosphoribosyl)-5-[(5-phosphoribosylamino)methylideneamino]imidazole-4-carboxamide in the cytosol. Phosphoribosyl-AMP cyclohydrolase (EC 3.5.4.19), encoded by WP_073109790.1 or WP_073109805.1.
- 1-(5-Phosphoribosyl)-5-[(5-phosphoribosylamino)methylideneamino]imidazole-4-carboxamide ⇌ 5-[(5-phospho-1-deoxyribulos-1-ylamino)methylideneamino]-1-(5-phosphoribosyl)imidazole-4-carboxamide in the cytosol. 1-(5-phosphoribosyl)-5-[(5-phosphoribosylamino)methylideneamino)imidazole-4-carboxamide isomerase (EC 5.3.1.16), encoded by WP_073109800.1.
- L-Glutamine + 5-[(5-phospho-1-deoxyribulos-1-ylamino)methylideneamino]-1-(5-phosphoribosyl)imidazole-4-carboxamide → 5-Amino-1-(5-Phospho-D-ribosyl)imidazole-4-carboxamide + D-erythro-1-(Imidazol-4-yl)glycerol 3-phosphate + L-Glutamate + H+ in the cytosol. Imidazole-glycerol-3-phosphate synthase (EC 4.1.3.-), encoded by WP_073109803.1.
- D-erythro-1-(Imidazol-4-yl)glycerol 3-phosphate → H2O + 3-(Imidazol-4-yl)-2-oxopropyl phosphate in the cytosol. Imidazoleglycerol-phosphate dehydratase (EC 4.2.1.19), encoded by WP_073109794.1.
- L-Glutamate + 3-(Imidazol-4-yl)-2-oxopropyl phosphate → 2-Oxoglutarate + L-Histidinol phosphate in the cytosol. Histidinol-phosphate transaminase (EC 2.6.1.9), encoded by WP_073109792.1.
- H2O + L-Histidinol phosphate → L-Histidinol + Phosphate in the cytosol. Histidinol-phosphatase (EC 3.1.3.15), encoded by WP_073105578.1 or WP_073109794.1.
- H2O + L-Histidinol + 2 NAD+ → 3 H+ + L-Histidine + 2 NADH in the cytosol. Histidinol dehydrogenase (EC 1.1.1.23), encoded by WP_073109790.1.
- L-Histidine → Ammonium + Urocanate in the cytosol. Histidase r (EC 4.3.1.3), encoded by WP_073107667.1.
- H2O + Urocanate → 4-Imidazolone-5-propanoate in the cytosol. Urocanase (EC 4.2.1.49), encoded by WP_073110468.1.
- H2O + 4-Imidazolone-5-propanoate → H+ + N-Formimidoyl-L-glutamate in the cytosol. Imidazolonepropionase (EC 3.5.2.7), encoded by WP_073112544.1 or WP_084539028.1.
- H+ + H2O + N-Formimidoyl-L-glutamate → L-Glutamate + Formamide in the cytosol. Formimidoylglutamase (EC 3.5.3.8), encoded by WP_073104775.1 or WP_084539100.1.

Genes: WP_073109787.1, WP_073104775.1, WP_084539100.1, WP_073107667.1, WP_073109790.1, WP_073105578.1, WP_073109794.1, WP_073109792.1, WP_073109803.1, WP_073112544.1, WP_084539028.1, WP_073109805.1, WP_073109800.1, WP_073109264.1, WP_073110468.1

Subsystem: Histidine metabolism